Nucleotide Salvage Pathway in Sanguibacteroides justesenii OUH 308042
Subsystem of EMBL GEMs Sanguibacteroides justesenii OUH 308042, a genome-scale metabolic model of Sanguibacteroides justesenii OUH 308042. It holds 82 reactions and 36 genes.
The model file names no subsystems; reactions are grouped by the subsystem or pathway that their identifiers have in BiGG, VMH, KEGG or MetaCyc, so a group may be only a fragment of its pathway.

- AMP + ATP <=> 2 ADP in the cytosol. Adenylate kinase (EC 2.7.4.3), encoded by WP_041503818.1.
- AMP + GTP <=> ADP + GDP in the cytosol. Adentylate kinase (GTP) (EC 2.7.4.4), encoded by WP_041503818.1.
- AMP + H2O => Adenine + Alpha-D-Ribose 5-phosphate in the cytosol. AMP nucleosidase (EC 3.2.2.4), encoded by WP_041505105.1.
- Adenine + H+ + H2O => Hypoxanthine + Ammonium in the cytosol. Adenine deaminase (EC 3.5.4.2), encoded by WP_041503195.1.
- Hypoxanthine + 5-Phospho-alpha-D-ribose 1-diphosphate => IMP + Diphosphate in the cytosol. Hypoxanthine phosphoribosyltransferase (Hypoxanthine) (EC 2.4.2.8), encoded by WP_041502406.1.
- Inosine + Phosphate <=> Hypoxanthine + Alpha-D-Ribose 1-phosphate in the cytosol. Purine-nucleoside phosphorylase (Inosine) (EC 2.4.2.15), encoded by WP_041504181.1 or WP_041505537.1.
- Deoxyinosine + Phosphate <=> 2-Deoxy-D-ribose 1-phosphate + Hypoxanthine in the cytosol. Purine-nucleoside phosphorylase (Deoxyinosine) (EC 2.4.2.4), encoded by WP_041504181.1 or WP_041505537.1.
- Deoxyuridine + Phosphate <=> 2-Deoxy-D-ribose 1-phosphate + Uracil in the cytosol. Deoxyuridine phosphorylase (EC 2.4.2.4), encoded by WP_041504181.1 or WP_041505537.1.
- Deoxyadenosine + Phosphate <=> 2-Deoxy-D-ribose 1-phosphate + Adenine in the cytosol. Purine-nucleoside phosphorylase (Deoxyadenosine) (EC 2.4.2.1), encoded by WP_041504181.1 or WP_041505537.1.
- Deoxyguanosine + Phosphate <=> 2-Deoxy-D-ribose 1-phosphate + Guanine in the cytosol. Purine-nucleoside phosphorylase (Deoxyguanosine) (EC 2.4.2.4), encoded by WP_041504181.1 or WP_041505537.1.
- Guanine + H+ + H2O => Ammonium + Xanthine in the cytosol. Guanine deaminase (EC 3.5.4.3), encoded by WP_041502023.1.
- Phosphate + Xanthosine <=> Alpha-D-Ribose 1-phosphate + Xanthine in the cytosol. Purine-nucleoside phosphorylase (Xanthosine) (EC 2.4.2.1), encoded by WP_041504181.1 or WP_041505537.1.
- Adenosine + Phosphate <=> Adenine + Alpha-D-Ribose 1-phosphate in the cytosol. Purine-nucleoside phosphorylase (Adenosine) (EC 2.4.2.1), encoded by WP_041504181.1 or WP_041505537.1.
- Guanosine + Phosphate <=> Guanine + Alpha-D-Ribose 1-phosphate in the cytosol. Purine-nucleoside phosphorylase (Guanosine) (EC 2.4.2.15), encoded by WP_041504181.1 or WP_041505537.1.
- Guanine + 5-Phospho-alpha-D-ribose 1-diphosphate => GMP + Diphosphate in the cytosol. Guanine phosphoribosyltransferase (EC 2.4.2.8), encoded by WP_041502406.1.
- ATP + GMP <=> ADP + GDP in the cytosol. Guanylate kinase (GMP:ATP) (EC 2.7.4.8), no gene assigned.
- GMP + H2O => Guanosine + Phosphate in the cytosol. 5'-nucleotidase (GMP) (EC 3.1.3.5), encoded by WP_041504238.1.
- 5-Phospho-alpha-D-ribose 1-diphosphate + Xanthine => Diphosphate + Xanthosine 5'-phosphate in the cytosol. Xanthine phosphoribosyltransferase (EC 2.4.2.8), encoded by WP_041502406.1 or WP_041503615.1.
- H2O + Xanthosine 5'-phosphate => Phosphate + Xanthosine in the cytosol. 5'-nucleotidase (XMP) (EC 3.1.3.5), encoded by WP_041504238.1.
- 5-Phospho-alpha-D-ribose 1-diphosphate + Uracil => Diphosphate + UMP in the cytosol. Uracil phosphoribosyltransferase (EC 2.4.2.9), encoded by WP_082027558.1.
- H2O + UMP => Phosphate + Uridine in the cytosol. 5'-nucleotidase (UMP) (EC 3.1.3.5), encoded by WP_041504238.1.
- ATP + Uridine => ADP + H+ + UMP in the cytosol. Uridine kinase  ATPUridine (EC 2.7.1.48), encoded by WP_041502383.1 or WP_041505120.1.
- ATP + UMP <=> ADP + UDP in the cytosol. UMP kinase (EC 2.7.4.4), encoded by WP_041503216.1 or WP_041504519.1 or WP_041504741.1.
- GTP + Uridine => GDP + H+ + UMP in the cytosol. Uridine kinase (GTP:Uridine) (EC 2.7.1.48), encoded by WP_041502383.1 or WP_041505120.1.
- 2 ATP + H+ => P1,P4-Bis(5'-adenosyl) tetraphosphate + Diphosphate in the cytosol. Ap4A synthetase (EC 2.7.7), encoded by WP_041504309.1.
- P1,P4-Bis(5'-adenosyl) tetraphosphate + H2O => 2 ADP + 2 H+ in the cytosol. Ap4A hydrolase (EC 3.6.1.41), no gene assigned.
- ATP + H+ + H2O => ITP + Ammonium in the cytosol. ATP amine hydrolysis (spontaneous) (EC 3.5.4.18), spontaneous (no gene).
- AMP + ITP <=> ADP + IDP in the cytosol. Adentylate kinase (ITP), encoded by WP_041503818.1.
- H2O + ITP => H+ + IDP + Phosphate in the cytosol. Nucleoside-triphosphatase (ITP) (EC 3.6.1.5), encoded by WP_041503299.1.
- H2O + ITP => H+ + IMP + Diphosphate in the cytosol. Nucleoside triphosphate pyrophosphorylase (itp) (EC 3.6.1.8), encoded by WP_041503298.1 or WP_041505603.1.
- ATP + CMP <=> ADP + CDP in the cytosol. Cytidylate kinase (CMP) (EC 2.7.4.25), encoded by WP_041504519.1 or WP_041504741.1.
- CDP + Reduced thioredoxin => DCDP + H2O + Oxidized thioredoxin in the cytosol. Ribonucleoside-diphosphate reductase (CDP) (EC 1.17.4.1), encoded by WP_041503141.1 or WP_041503257.1 or WP_052634568.1.
- ATP + DCMP <=> ADP + DCDP in the cytosol. Cytidylate kinase (dCMP) (EC 2.7.4.25), encoded by WP_041504519.1 or WP_041504741.1.
- 2 GTP => 2 Diphosphate + Cyclic diguanosine monophosphate in the cytosol. Diguanylate cyclase, encoded by WP_041502301.1 or WP_041503103.1 or WP_041503851.1 or WP_041505020.1.
- GTP + H+ + H2O => Ammonium + XTP in the cytosol. GTP amine hydrolysis (spontaneous), spontaneous (no gene).
- H2O + XTP => H+ + Diphosphate + Xanthosine 5'-phosphate in the cytosol. Nucleoside triphosphate pyrophosphorylase (xtp) (EC 3.6.1.66), encoded by WP_041503298.1.
- H2O + Inosine => Hypoxanthine + D-Ribose in the cytosol. Inosine hydrolase (EC 3.2.2.8), no gene assigned.
- H2O + 5-Phosphoguanylyl(3->5)guanosine => 2 GMP + H+ in the cytosol. Linear diguanylate phosphodiesterase, no gene assigned.
- ATP + H+ + Nicotinate D-ribonucleotide <=> Deamino-NAD+ + Diphosphate in the cytosol. Nicotinate-nucleotide adenylyltransferase (EC 2.7.7.18), encoded by WP_041503276.1.
- CMP + H2O => Cytidine + Phosphate in the cytosol. 5'-nucleotidase (CMP) (EC 3.1.3.91), encoded by WP_041504238.1.
- Cytidine + H+ + H2O => Ammonium + Uridine in the cytosol. Cytidine deaminase (EC 3.5.4.5), encoded by WP_041504303.1.
- ATP + Cytidine => ADP + CMP + H+ in the cytosol. ATP:cytidine 5'-phosphotransferase (EC 2.7.1.48), encoded by WP_041502383.1.
- Cytidine + GTP => CMP + GDP + H+ in the cytosol. Cytidine kinase (GTP) (EC 2.7.1.48), encoded by WP_041502383.1 or WP_041505120.1.
- AMP + H2O => Adenosine + Phosphate in the cytosol. 5'-nucleotidase (AMP) (EC 3.1.3.5), encoded by WP_041504238.1.
- Adenosine + ATP => ADP + AMP + H+ in the cytosol. Adenosine kinase (EC 2.7.1.74), encoded by WP_041503818.1.
- GTP + H2O => GDP + H+ + Phosphate in the cytosol. Nucleoside-triphosphatase (GTP) (EC 3.6.5.6), encoded by WP_041503299.1.
- CTP + H2O => CDP + H+ + Phosphate in the cytosol. Nucleoside-triphosphatase (CTP) (EC 3.6.1.5), encoded by WP_041503299.1.
- GTP + H2O => GMP + H+ + Diphosphate in the cytosol. Nucleoside triphosphate pyrophosphorylase (gtp) (EC 3.6.1.8), encoded by WP_041505603.1.
- CTP + H2O => CMP + H+ + Diphosphate in the cytosol. Nucleoside triphosphate pyrophosphorylase (ctp) (EC 3.6.1.8), encoded by WP_041505603.1.
- ATP + H2O => AMP + H+ + Diphosphate in the cytosol. Nucleoside triphosphate pyrophosphorylase (atp) (EC 3.6.1.8), encoded by WP_041505603.1.
- H+ + Phosphoenolpyruvate + UDP => Pyruvate + UTP in the cytosol. Pyruvate kinase(2) (EC 2.7.1.40), no gene assigned.
- H2O + UTP => H+ + Diphosphate + UMP in the cytosol. Nucleoside triphosphate pyrophosphorylase (utp) (EC 3.6.1.8), encoded by WP_041505603.1.
- Reduced thioredoxin + UTP => DUTP + H2O + Oxidized thioredoxin in the cytosol. Ribonucleoside triphosphate reductase  UTP (EC 1.17.4.2), encoded by WP_041501997.1 or WP_041503355.1 or WP_052634687.1.
- DUTP + H2O => DUMP + H+ + Diphosphate in the cytosol. DUTP diphosphatase (EC 3.6.1.23), encoded by WP_041505266.1.
- DUMP + H2O => Deoxyuridine + Phosphate in the cytosol. 5'-nucleotidase (dUMP) (EC 3.1.3.89), encoded by WP_041504238.1.
- ATP + Deoxyuridine => ADP + DUMP + H+ in the cytosol. Deoxyuridine kinase (ATP:Deoxyuridine) (EC 2.7.1.21), encoded by WP_041503967.1.
- DUMP + 5,10-Methylenetetrahydrofolate => 7,8-Dihydrofolate + DTMP in the cytosol. Thymidylate synthase (EC 2.1.1.45), encoded by WP_041505090.1.
- ATP + DTMP <=> ADP + DTDP in the cytosol. DTMP kinase (EC 2.7.4.9), no gene assigned.
- ATP + DTDP <=> ADP + DTTP in the cytosol. Nucleoside-diphosphate kinase (ATP:dTDP) (EC 2.7.4.6), no gene assigned.
- DTTP + H2O => DTMP + H+ + Diphosphate in the cytosol. Nucleoside triphosphate pyrophosphorylase (dttp) (EC 3.6.1.19), encoded by WP_041505603.1.
- DTMP + H2O => Phosphate + Thymidine in the cytosol. 5'-nucleotidase (dTMP) (EC 3.1.3.89), encoded by WP_041504238.1.
- ATP + Thymidine => ADP + DTMP + H+ in the cytosol. Thymidine kinase (ATP:thymidine) (EC 2.7.1.21), encoded by WP_041503967.1.
- ATP + DUMP <=> ADP + DUDP in the cytosol. Uridylate kinase (dUMP) (EC 2.7.4.9), encoded by WP_041503216.1 or WP_041504519.1.
- ADP + Reduced thioredoxin => DADP + H2O + Oxidized thioredoxin in the cytosol. Ribonucleoside-diphosphate reductase (ADP) (EC 1.17.4.1), encoded by WP_041503141.1 or WP_041503257.1 or WP_052634568.1.
- ATP + DAMP <=> ADP + DADP in the cytosol. Deoxyadenylate kinase (EC 2.7.4.3), encoded by WP_041502532.1 or WP_041503818.1.
- GDP + Reduced thioredoxin => DGDP + H2O + Oxidized thioredoxin in the cytosol. Ribonucleoside-diphosphate reductase (GDP) (EC 1.17.4.1), encoded by WP_041503141.1 or WP_041503257.1 or WP_052634568.1.
- ATP + DGDP <=> ADP + DGTP in the cytosol. Nucleoside-diphosphate kinase (ATP:dGDP) (EC 2.7.4.6), no gene assigned.
- DGTP + H2O => DGMP + H+ + Diphosphate in the cytosol. Nucleoside triphosphate pyrophosphorylase (dgtp) (EC 3.6.1.19), encoded by WP_041505603.1.
- DGMP + H2O => Deoxyguanosine + Phosphate in the cytosol. 5'-nucleotidase (dGMP) (EC 3.1.3.89), encoded by WP_041504238.1.
- DGTP + H2O => Deoxyguanosine + Inorganic triphosphate in the cytosol. Nucleoside triphosphate tripolyhydrolase (EC 3.1.5.1), encoded by WP_041502982.1.
- Reduced thioredoxin + UDP => DUDP + H2O + Oxidized thioredoxin in the cytosol. Ribonucleoside-diphosphate reductase (UDP) (EC 1.17.4.1), encoded by WP_041503141.1 or WP_041503257.1 or WP_052634568.1.
- ATP + Reduced thioredoxin => DATP + H2O + Oxidized thioredoxin in the cytosol. Ribonucleoside triphosphate reductase  ATP (EC 1.17.4.2), encoded by WP_041501997.1 or WP_041503355.1 or WP_052634687.1.
- DATP + H+ + H2O => DITP + Ammonium in the cytosol. DATP amine hydrolysis (spontaneous), spontaneous (no gene).
- DITP + H2O => DIMP + H+ + Diphosphate in the cytosol. Nucleoside triphosphate pyrophosphorylase (ditp) (EC 3.6.1.66), encoded by WP_041503298.1 or WP_041505603.1.
- DIMP + H2O => Deoxyinosine + Phosphate in the cytosol. 5'-nucleotidase (dIMP), no gene assigned.
- DATP + H2O => DAMP + H+ + Diphosphate in the cytosol. Nucleoside triphosphate pyrophosphorylase (datp) (EC 3.6.1.19), encoded by WP_041505603.1.
- DAMP + H2O => Deoxyadenosine + Phosphate in the cytosol. 5'-nucleotidase (dAMP) (EC 3.1.3.89), encoded by WP_041504238.1.
- GTP + Reduced thioredoxin => DGTP + H2O + Oxidized thioredoxin in the cytosol. Ribonucleoside triphosphate reductase  GTP (EC 1.17.4.2), encoded by WP_041501997.1 or WP_041503355.1 or WP_052634687.1.
- CTP + Reduced thioredoxin => DCTP + H2O + Oxidized thioredoxin in the cytosol. Ribonucleoside triphosphate reductase  CTP (EC 1.17.4.2), encoded by WP_041501997.1 or WP_041503355.1 or WP_052634687.1.
- DCTP + H2O => DCMP + H+ + Diphosphate in the cytosol. Nucleoside triphosphate pyrophosphorylase (dctp) (EC 3.6.1.65), encoded by WP_041505603.1.
- DCMP + H2O => Deoxycytidine + Phosphate in the cytosol. 5'-nucleotidase (dCMP) (EC 3.1.3.89), encoded by WP_041504238.1.
- Deoxycytidine + H+ + H2O => Deoxyuridine + Ammonium in the cytosol. Deoxycytidine deaminase (EC 3.5.4.5), encoded by WP_041504303.1.

Genes: WP_041503195.1, WP_041503818.1, WP_041505105.1, WP_041504309.1, WP_041504303.1, WP_041502383.1, WP_041505120.1, WP_041504519.1, WP_041504741.1, WP_041502532.1, WP_041502301.1, WP_041503103.1, WP_041503851.1, WP_041505020.1, WP_041503967.1, WP_041504181.1, WP_041505537.1, WP_041505266.1, WP_041502023.1, WP_041502406.1, WP_041503276.1, WP_041504238.1, WP_041503299.1, WP_041505603.1, WP_041503298.1, WP_041502982.1, WP_041503141.1, WP_041503257.1, WP_052634568.1, WP_041501997.1, WP_041503355.1, WP_052634687.1, WP_041505090.1, WP_041503216.1, WP_082027558.1, WP_041503615.1